Pathway: Salmonella infection - Gymnodraco acuticeps
KEGG pathway gacu05132
Organism: Gymnodraco acuticeps (Eukaryotes > Animals > Fishes > other Teleostei)
Derived from the reference map by orthology, which does not show that the pathway is active here.
Class: Human Diseases > Infectious disease: bacterial

Salmonella infection usually presents as a self-limiting gastroenteritis or the more severe typhoid fever and bacteremia. The common disease-causing Salmonella species in human is a single species, Salmonella enterica, which has numerous serovars. Following intestinal colonization Salmonella inject effector proteins into the host cells using a type III secretion system (T3SS), T3SS1. Then a small group of effector proteins induce rearrangement of the actin cytoskeleton resulting in membrane ruffles and rapid internalization of the bacteria.The T3SS2 is responsible for translocating effector proteins that direct Salmonella-containing vacuole (SCV) maturation. The majority of the bacteria are known to survive and replicate in SCV.

[Interactions and regulation (reference wiring, genes placed by orthology)]
rab5ab group (rab5ab, rab5c, 117562985 [RAB5A], 117553473 [RAB5B], 117561491 [RAB5B], 117545136 [RAB5C]) binds pik3c3.
rab7a/si:dkey-13a21.4/117551124 [RAB7A] binds rilp.
rilp binds the complex of dync1h1 group (dync1h1, dync2h1, dync1i1a, dync1li2, dync1li1, dync2li1, dynll2a, dynll2b, dynll1, dynlrb1, dynlt3, dynlt1, 117532625 [DYNC1I], 117544373 [DYNC1I], 117545734 [DYNLRB]) + dctn1b group (dctn1b, dctn2, dctn3, dctn4, dctn5, actr10, 117547226 [DCTN1], 117537931 [DCTN6], 117562764 [DCTN6]).
The complex of dync1h1 group + dctn1b group binds the complex of tuba8l3 group (tuba8l3, 117537368 [TUBA], 117537369 [TUBA], 117537370 [TUBA], 117537371 [TUBA], 117538346 [TUBA], 117538350 [TUBA], 117546437 [TUBA], 117547683 [TUBA], 117534575 [TUBA], 117534588 [TUBA], 117556578 [TUBA], 117561826 [TUBA], 117561828 [TUBA]) + tubb1 group (tubb1, tubb4bl, tubb5, 117539688 [TUBB], 117539690 [TUBB], 117539692 [TUBB], 117539699 [TUBB], 117534885 [TUBB], 117558353 [TUBB], 117558868 [TUBB], zgc:65894).
rab7a/si:dkey-13a21.4/117551124 [RAB7A] binds fyco1a.
fyco1a binds kif5ab group (kif5ab, kif5aa, klc3, klc1a, klc1b, 117545306 [KIF5], 117539307 [KIF5], 117552655 [KIF5], 117558484 [KIF5], 117555553 [KLC]).
kif5ab group binds the complex of tuba8l3 group + tubb1 group.
arl8bb/arl8ba/117536301 [ARL8] binds plekhm2.
plekhm2 activates kif5ab group.
The complex of exoc7 + exoc2 + exoc5 binds exoc4.
plekhm2 inhibits rab9a/rab9b/117546587 [RAB9A].
rab9a/rab9b/117546587 [RAB9A] indirectly activates m6pr.
rab9a/rab9b/117546587 [RAB9A] binds 117560074 [GCC2].
117560074 [GCC2] binds 117534366 [STX10].
117545523 [PFN]/117559718 [PFN] indirectly activates actb1 group (actb1, 117534596 [ACTB_G1], 117534604 [ACTB_G1], 117534613 [ACTB_G1], 117534622 [ACTB_G1]).
flna indirectly activates actb1 group.
The complex of 117557689 [ANXA2]/zgc:101785 + s100a10a binds ahnak/si:ch211-125o16.4/117558938 [AHNAK].
ahnak/si:ch211-125o16.4/117558938 [AHNAK] binds actb1 group.
ralaa activates the complex of exoc2 + exoc4 + exoc5.
117554813 [ARHGEF26] activates 117556949 [RHOG]/117560647 [RHOG].
117556949 [RHOG]/117560647 [RHOG] activates elmo1/elmo2.
cdc42l group (cdc42l, 117545363 [CDC42], 117542978 [CDC42], 117559500 [CDC42]) indirectly activates nod1 and pak1/117535474 [PAK3].
pak1/117535474 [PAK3] activates myo6b and raf1a by phosphorylation.
myo6b indirectly activates pik3cb group (pik3cb, pik3cd, pik3cg, pik3c2a, pik3c2g, 117545508 [PIK3CA_B_D], 117542378 [PIK3CA_B_D], si:rp71-17i16.5).
pik3cb group is linked to cyth1b group (cyth1b, cyth1a, cyth3b, si:dkey-283b15.4, 117545133 [CYTH], 117541428 [CYTH], 117548812 [CYTH]) via Phosphatidylinositol-3,4,5-trisphosphate.
pik3cb group is linked to snx9b group (snx9b, snx33, snx18a, 117554791 [SNX9_18_33]) via 1-Phosphatidyl-1D-myo-inositol 3,4-bisphosphate.
snx9b group indirectly activates si:dkey-197j19.6/117535980 [WASL]/117562791 [WASL] and dnm2a/117561571 [DNM2].
cyth1b group activates arf6a/arf6b.
arf6a/arf6b activates arf2a/arf1/117553535 [ARF1_2].
arf2a/arf1/117553535 [ARF1_2] activates the complex of wasf3b/117541521 [WASF3]/117536590 [WASF3] + abi1a/117545419 [ABI1] + brk1 + nckap1l + cyfip2/cyfip1.
The complex of wasf3b/117541521 [WASF3]/117536590 [WASF3] + abi1a/117545419 [ABI1] + brk1 + nckap1l + cyfip2/cyfip1 activates arpc5b group (arpc5b, arpc4, arpc3, arpc1a, arpc1b, arpc2, 117535147 [ACTR2], 117542328 [ACTR2], zgc:101810, 117550656 [ACTR3], 117539357 [ACTR3], 117547588 [ACTR3], 117543712 [ARPC4], zgc:86896).
arpc5b group activates actb1 group.
raf1a activates map2k1/map2k2b/map2k2a by phosphorylation.
map2k1/map2k2b/map2k2a activates mapk3/mapk1 by phosphorylation.
mapk3/mapk1 activates fosab group (fosab, fosaa, june, jun, 117533803 [FOS], 117545557 [JUN]).
fosab group induces expression of 117535957 [TNF], 117546446 [IL1B], 117562823 [IL6] and cxcl19/117543405 [IL8].
nod1 activates ripk2.
ripk2 indirectly activates rela.
rela induces expression of 117535957 [TNF], 117546446 [IL1B], 117562823 [IL6] and cxcl19/117543405 [IL8].
rhoab group (rhoab, 117551071 [RHOA], 117545976 [RHOA], 117547686 [RHOA], 117542099 [RHOA]) activates rock2a/117556533 [ROCK2].
rhoab group indirectly activates nod1.
rock2a/117556533 [ROCK2] activates si:ch211-63p21.2 and myl2b group (myl2b, myl2a, myl7, myl9b, myl12.1, myl12.2, mylpfb, mylpfa) by phosphorylation.
rac1a/rac1b indirectly activates nod1 and pak1/117535474 [PAK3].
rac1a/rac1b activates the complex of wasf3b/117541521 [WASF3]/117536590 [WASF3] + abi1a/117545419 [ABI1] + brk1 + nckap1l + cyfip2/cyfip1.
hsp90aa1.2/hsp90ab1/hsp90b1 activates ripk2.
cse1l activates kpna1/kpna3/kpna4.
kpna1/kpna3/kpna4 activates rela.
pkn1a/pkn1b indirectly inhibits rela.
The complex of tlr18/117553624 [TLR2]/117556193 [TLR2] + 117547155 [TLR6] activates the complex of 117549862 [MYD88] + tirap.
The complex of 117549862 [MYD88] + tirap activates irak4.
irak4 activates traf6.
traf6 activates the complex of map3k7/117536277 [MAP3K7] + tab1/tab2/tab3.
The complex of map3k7/117536277 [MAP3K7] + tab1/tab2/tab3 activates the complex of ikbkb + 117536794 [IKBKA]/117547053 [IKBKA] + ikbkg, map2k6/117548594 [MAP2K6] and map2k4a/map2k4b/map2k7 by phosphorylation.
The complex of ikbkb + 117536794 [IKBKA]/117547053 [IKBKA] + ikbkg activates nfkbiab/nfkbiaa and rps3 by phosphorylation.
nfkbiab/nfkbiaa dissociates from rela.
rps3 activates rela.
map2k4a/map2k4b/map2k7 activates mapk8a group (mapk8a, mapk8b, mapk10, mapk9) by phosphorylation.
mapk8a group activates fosab group by phosphorylation.
map2k6/117548594 [MAP2K6] activates mapk3/mapk1 and mapk12a group (mapk12a, mapk13, mapk14b, mapk14a, mapk11, zgc:171775, 117562577 [P38]) by phosphorylation.
mapk12a group activates fosab group.
The complex of 117549862 [MYD88] + tirap activates irak4.
The complex of skp1 + fbxo22 activates nfkbiab/nfkbiaa by ubiquitination.
117532795 [TLR5]/117554374 [TLR5] activates 117549862 [MYD88].
117549862 [MYD88] activates irak4.
117545900 [HRAS] activates raf1a.
ctnnb1/117562919 [CTNNB1] activates tcf7 group (tcf7, tcf7l1b, tcf7l2, 117556347 [TCF7L1]).
tcf7 group induces expression of myca/117534628 [MYC].
117535957 [TNF] activates tnfrsf1a/si:ch211-112c15.8.
tnfrsf1a/si:ch211-112c15.8 activates the complex of tradd + traf2b/117534956 [TRAF2]/117561444 [TRAF2] + ripk1l + birc2.
The complex of tradd + traf2b/117534956 [TRAF2]/117561444 [TRAF2] + ripk1l + birc2 activates the complex of map3k7/117536277 [MAP3K7] + tab1/tab2/tab3 and fadd.
The complex of tradd + traf2b/117534956 [TRAF2]/117561444 [TRAF2] + ripk1l + birc2 activates 117545770 [RIPK3]/117536371 [RIPK3] by phosphorylation.
fadd activates casp10 group (casp10, casp8, 117533360 [CASP8], 117546044 [CASP8], 117556611 [CASP8]).
casp10 group activates casp3a/117550380 [CASP3] and casp7/117546830 [CASP7].
117545770 [RIPK3]/117536371 [RIPK3] activates 117541047 [MLKL] by phosphorylation.
gapdh/117545359 [GAPDH] activates the complex of tradd + traf2b/117534956 [TRAF2]/117561444 [TRAF2] + ripk1l + birc2.
rhoh/117556777 [RHOB] indirectly activates akt2 group (akt2, akt1, akt3a, 117544558 [AKT], 117560397 [AKT]).
akt2 group indirectly inhibits casp3a/117550380 [CASP3].
traf6 indirectly inhibits bcl2b.
traf6 indirectly activates zgc:153993/117548746 [BAX].
zgc:153993/117548746 [BAX] indirectly activates 117544313 [CYC]/117551848 [CYC]/117563018 [CYC].
117537879 [TNFSF10]/117558767 [TNFSF10] activates tnfrsfa/117538258 [TNFRSF10A_B].
tnfrsfa/117538258 [TNFRSF10A_B] activates fadd.
akt2 group indirectly inhibits the complex of 117536338 [PYCARD]/117543206 [PYCARD] + 117554819 [CASP1].
The complex of 117536338 [PYCARD]/117543206 [PYCARD] + 117554819 [CASP1] indirectly activates 117554819 [CASP1].
117554819 [CASP1] activates 117546446 [IL1B].
rac1a/rac1b indirectly activates 117554819 [CASP1].
117554819 [CASP1] indirectly activates 117554819 [CASP1].

[Genes]
podxl (117558782): podocalyxin [K06817]
ptprc (117540546): receptor-type tyrosine-protein phosphatase C isoform X1 [K06478; EC 3.1.3.48]
rab5ab (117543275): RAB5A, member RAS oncogene family, b [K07887]
117562985: ras-related protein Rab-5A-like [K07887]
117553473: ras-related protein Rab-5B-like [K07888]
117561491: ras-related protein Rab-5B-like [K07888]
117545136: ras-related protein Rab-5C-like [K07889]
rab5c (117548825): ras-related protein Rab-5C [K07889]
pik3c3 (117539199): phosphatidylinositol 3-kinase catalytic subunit type 3 isoform X1 [K00914; EC 2.7.1.137]
si:dkey-13a21.4 (117543726): ras-related protein Rab-7a [K07897; EC 3.6.5.2]
rab7a (117543733): ras-related protein Rab-7a [K07897; EC 3.6.5.2]
117551124: ras-related protein rab7-like [K07897; EC 3.6.5.2]
plekhm1 (117547409): pleckstrin homology domain-containing family M member 1 [K23282]
vps11 (117557222): vacuolar protein sorting-associated protein 11 homolog [K20179]
vps16 (117557417): vacuolar protein sorting-associated protein 16 homolog [K20180]
vps18 (117554375): vacuolar protein sorting-associated protein 18 homolog [K20181]
vps33a (117543838): vacuolar protein sorting-associated protein 33A [K20182]
vps39 (117551931): vam6/Vps39-like protein [K20183]
vps41 (117544781): vacuolar protein sorting-associated protein 41 homolog [K20184]
rilp (117552121): RILP-like protein 1 [K13883]
dync1h1 (117556390): cytoplasmic dynein 1 heavy chain 1 [K10413]
dync2h1 (117552140): cytoplasmic dynein 2 heavy chain 1 isoform X1 [K10414]
117532625: cytoplasmic dynein 1 intermediate chain 2-like isoform X1 [K10415]
117544373: cytoplasmic dynein 1 intermediate chain 2-like isoform X1 [K10415]
dync1i1a (117562892): LOW QUALITY PROTEIN: cytoplasmic dynein 1 intermediate chain 1 [K10415]
dync1li2 (117546478): cytoplasmic dynein 1 light intermediate chain 2 isoform X1 [K10416]
dync1li1 (117562931): cytoplasmic dynein 1 light intermediate chain 1 isoform X1 [K10416]
dync2li1 (117560801): LOW QUALITY PROTEIN: cytoplasmic dynein 2 light intermediate chain 1 [K10417]
dynll2a (117540411): dynein, light chain, LC8-type 2a [K10418]
dynll2b (117535138): dynein, light chain, LC8-type 2b [K10418]
dynll1 (117560542): dynein light chain 1, cytoplasmic [K10418]
117545734: dynein light chain roadblock-type 2-like [K10419]
dynlrb1 (117553333): dynein light chain roadblock-type 1 [K10419]
dynlt3 (117556836): dynein light chain Tctex-type 3 [K10420]
dynlt1 (117556318): dynein light chain Tctex-type 1 [K10420]
117547226: dynactin subunit 1-like isoform X1 [K04648]
dctn1b (117558869): LOW QUALITY PROTEIN: dynactin subunit 1 [K04648]
dctn2 (117534203): dynactin subunit 2 isoform X1 [K10424]
dctn3 (117559507): dynactin subunit 3 [K10425]
dctn4 (117556998): dynactin subunit 4 isoform X1 [K10426]
dctn5 (117535943): dynactin subunit 5 [K10427]
117537931: dynactin subunit 6-like [K10428]
117562764: dynactin subunit 6-like [K10428]
actr10 (117554162): actin-related protein 10 [K16576]
117537368: tubulin alpha chain-like [K07374]
117537369: tubulin alpha-1B chain-like isoform X1 [K07374]
117537370: tubulin alpha-1B chain [K07374]
117537371: tubulin alpha-1B chain-like [K07374]
tuba8l3 (117538345): tubulin, alpha 8 like 3 [K07374]
117538346: tubulin alpha chain-like [K07374]
117538350: tubulin alpha chain-like [K07374]
117546437: tubulin alpha-1B chain-like [K07374]
117547683: tubulin alpha chain-like [K07374]
117534575: tubulin alpha chain-like [K07374]
117534588: tubulin alpha chain-like [K07374]
117556578: tubulin alpha-1C chain-like [K07374]
117561826: tubulin alpha-1A chain-like [K07374]
117561828: LOW QUALITY PROTEIN: tubulin alpha-1D chain-like [K07374]
117539688: tubulin beta chain-like isoform X1 [K07375]
117539690: tubulin beta-1 chain-like [K07375]
117539692: tubulin beta-1 chain-like [K07375]
117539699: tubulin beta-1 chain-like [K07375]
tubb1 (117534211): tubulin beta-1 chain [K07375]
tubb4bl (117548427): tubulin beta-4B chain [K07375]
117534885: tubulin beta-1 chain isoform X1 [K07375]
tubb5 (117549590): LOW QUALITY PROTEIN: tubulin beta-5 chain [K07375]
117558353: tubulin beta-2A chain isoform X1 [K07375]
117558868: tubulin beta-1 chain [K07375]
zgc:65894 (117561682): tubulin beta-4B chain [K07375]
fyco1a (117550937): FYVE and coiled-coil domain-containing protein 1 [K21954]
arl8bb (117543766): ADP-ribosylation factor-like 8Bb [K07955]
arl8ba (117548118): ADP-ribosylation factor-like protein 8B-A [K07955]
117536301: ADP-ribosylation factor-like protein 8A [K07955]
plekhm2 (117532833): pleckstrin homology domain-containing family M member 2 isoform X1 [K15348]
117545306: kinesin heavy chain-like [K10396; EC 5.6.1.3]
117539307: kinesin heavy chain-like [K10396; EC 5.6.1.3]
117552655: kinesin-1 heavy chain-like [K10396; EC 5.6.1.3]
kif5ab (117534214): kinesin heavy chain isoform X1 [K10396; EC 5.6.1.3]
kif5aa (117541892): kinesin family member 5Aa isoform X1 [K10396; EC 5.6.1.3]
117558484: kinesin-1 heavy chain-like isoform X1 [K10396; EC 5.6.1.3]
117555553: LOW QUALITY PROTEIN: kinesin light chain 2-like [K10407]
klc3 (117555614): kinesin light chain 3 [K10407]
klc1a (117558933): kinesin light chain 1 isoform X1 [K10407]
klc1b (117562756): LOW QUALITY PROTEIN: kinesin light chain 1b [K10407]
acbd3 (117533797): Golgi resident protein GCP60 isoform X1 [K23935]
117551071: rho-related GTP-binding protein RhoA-B [K04513]
117545976: rho-related GTP-binding protein RhoA-C-like [K04513]
117547686: rho-related GTP-binding protein RhoA-C [K04513]
rhoab (117541780): rho-related GTP-binding protein RhoA-B [K04513]
117542099: rho-related GTP-binding protein RhoA-D [K04513]
m6pr (117543324): cation-dependent mannose-6-phosphate receptor [K10089]
rab9a (117544388): ras-related protein Rab-9A [K07899]
117546587: ras-related protein Rab-9A-like [K07899]
rab9b (117557004): ras-related protein Rab-9B [K07900]
117560074: GRIP and coiled-coil domain-containing protein 2 [K20282]
117534366: syntaxin-10-like [K23937]
117545523: LOW QUALITY PROTEIN: profilin-2-like [K05759]
117559718: profilin-2-like isoform X1 [K05759]
flna (117541488): filamin-A isoform X1 [K04437]
exoc7 (117553503): exocyst complex component 7 isoform X1 [K07195]
exoc5 (117549919): exocyst complex component 5 [K19984]
exoc4 (117547930): LOW QUALITY PROTEIN: exocyst complex component 4 [K06111]
exoc2 (117560547): LOW QUALITY PROTEIN: exocyst complex component 2 [K17637]
ralaa (117544735): v-ral simian leukemia viral oncogene homolog Aa (ras related) [K07834]
117534596: actin, cytoplasmic 1-like [K05692]
117534604: actin, cytoplasmic 1 [K05692]
117534613: actin, cytoplasmic 1-like [K05692]
117534622: actin, cytoplasmic 1-like [K05692]
actb1 (117556245): actin, cytoplasmic 1 [K05692]
s100a10a (117542538): protein S100-A10a [K17274]
117557689: annexin A2-like [K17092]
zgc:101785 (117545378): annexin A2 [K17092]
si:ch211-125o16.4 (117545286): neuroblast differentiation-associated protein AHNAK [K23934]
ahnak (117555815): LOW QUALITY PROTEIN: neuroblast differentiation-associated protein AHNAK [K23934]
117558938: neuroblast differentiation-associated protein AHNAK-like [K23934]
117554813: rho guanine nucleotide exchange factor 26-like [K13744]
117556949: rho-related GTP-binding protein RhoG-like [K07863]
117560647: rho-related GTP-binding protein RhoG-like [K07863]
elmo1 (117562920): engulfment and cell motility protein 1 isoform X1 [K12366]
elmo2 (117547494): LOW QUALITY PROTEIN: engulfment and cell motility protein 2 [K18985]
rock2a (117539718): LOW QUALITY PROTEIN: rho-associated protein kinase 2 [K17388; EC 2.7.11.39]
117556533: Rho-associated protein kinase 2 [K17388; EC 2.7.11.39]
myl2b (117539054): myosin, light chain 2b, regulatory, cardiac, slow [K10351]
myl2a (117561898): myosin regulatory light chain 2, ventricular/cardiac muscle isoform [K10351]
myl7 (117560275): myosin regulatory light chain 2, atrial isoform [K12754]
myl9b (117533412): myosin regulatory light polypeptide 9b [K12755]
myl12.1 (117544682): myosin, light chain 12, genome duplicate 1 [K12757]
myl12.2 (117542174): myosin, light chain 12, genome duplicate 2 isoform X1 [K12757]
mylpfb (117545032): myosin light chain, phosphorylatable, fast skeletal muscle b [K12758]
mylpfa (117548336): myosin light chain, phosphorylatable, fast skeletal muscle a [K12758]
si:ch211-63p21.2 (117555485): FH1/FH2 domain-containing protein 1 isoform X1 [K23938]
cdc42l (117551817): cell division cycle 42, like [K04393]
117545363: cell division control protein 42 homolog [K04393]
117542978: cell division control protein 42 homolog isoform X1 [K04393]
117559500: cell division control protein 42 homolog [K04393]
rac1a (117544903): ras-related C3 botulinum toxin substrate 1 isoform X1 [K04392]
rac1b (117548381): ras-related C3 botulinum toxin substrate 1b [K04392]
nckap1l (117534229): nck-associated protein 1-like [K05750]
cyfip2 (117545218): cytoplasmic FMR1-interacting protein 2 isoform X1 [K05749]
cyfip1 (117546806): LOW QUALITY PROTEIN: cytoplasmic FMR1-interacting protein 1 homolog [K05749]
abi1a (117544683): abl interactor 1a isoform X1 [K23649]
117545419: abl interactor 1-like isoform X1 [K23649]
brk1 (117548123): probable protein BRICK1 [K05752]
117541521: WAS protein family, member 3 [K06083]
wasf3b (117554998): LOW QUALITY PROTEIN: wiskott-Aldrich syndrome protein family member 3b [K06083]
117536590: WAS protein family, member 3 [K06083]
117535147: actin-related protein 2-B [K17260]
117542328: actin-related protein 2-B-like [K17260]
zgc:101810 (117555489): actin-related protein 2 [K17260]
117550656: actin-related protein 3-like isoform X1 [K18584]
117539357: actin-related protein 3 [K18584]
117547588: actin-related protein 3-like isoform X1 [K18584]
zgc:86896 (117551499): actin-related protein 2/3 complex subunit 1A-A [K05757]
arpc1a (117556212): actin-related protein 2/3 complex subunit 1A [K05757]
arpc1b (117556221): actin-related protein 2/3 complex subunit 1B [K05757]
arpc2 (117546642): actin-related protein 2/3 complex subunit 2 [K05758]
arpc3 (117534072): actin-related protein 2/3 complex subunit 3 [K05756]
117543712: actin-related protein 2/3 complex subunit 4-like [K05755]
arpc4 (117551057): actin-related protein 2/3 complex subunit 4 [K05755]
arpc5b (117542441): actin-related protein 2/3 complex subunit 5b [K05754]
pak1 (117560688): serine/threonine-protein kinase PAK 1 [K04409; EC 2.7.11.1]
117535474: p21-activated kinase 3 [K05733; EC 2.7.11.1]
myo6b (117550050): myosin VIb isoform X1 [K10358]
117545508: phosphatidylinositol 4,5-bisphosphate 3-kinase catalytic subunit alpha isoform [K00922; EC 2.7.1.153]
pik3cb (117534275): phosphatidylinositol 4,5-bisphosphate 3-kinase catalytic subunit beta isoform isoform X1 [K00922; EC 2.7.1.153]
pik3cd (117541887): phosphatidylinositol 4,5-bisphosphate 3-kinase catalytic subunit delta isoform [K00922; EC 2.7.1.153]
117542378: phosphatidylinositol 4,5-bisphosphate 3-kinase catalytic subunit alpha isoform-like isoform X1 [K00922; EC 2.7.1.153]
pik3cg (117552533): phosphatidylinositol 4,5-bisphosphate 3-kinase catalytic subunit gamma isoform [K21289; EC 2.7.1.153]
si:rp71-17i16.5 (117547700): phosphatidylinositol 4,5-bisphosphate 3-kinase catalytic subunit gamma isoform [K21289; EC 2.7.1.153]
pik3c2a (117557463): phosphatidylinositol 4-phosphate 3-kinase C2 domain-containing subunit alpha [K00923; EC 2.7.1.154]
pik3c2g (117538957): phosphatidylinositol 4-phosphate 3-kinase C2 domain-containing subunit gamma isoform X1 [K00923; EC 2.7.1.154]
cyth1b (117544378): cytohesin-1b isoform X1 [K18441]
si:dkey-283b15.4 (117533458): cytohesin-2 [K18441]
117545133: LOW QUALITY PROTEIN: cytohesin-3-like [K18441]
117541428: cytohesin-4-like isoform X1 [K18441]
cyth1a (117548348): cytohesin-1a isoform X1 [K18441]
cyth3b (117548543): cytohesin-3 isoform X1 [K18441]
117548812: cytohesin-3-like isoform X1 [K18441]
arf6a (117554179): ADP-ribosylation factor 6a [K07941]
arf6b (117550047): LOW QUALITY PROTEIN: ADP-ribosylation factor 6b [K07941]
117553535: ADP-ribosylation factor 1 [K07937]
arf2a (117548441): ADP-ribosylation factor 2a [K07937]
arf1 (117558477): ADP-ribosylation factor 1 [K07937]
snx9b (117533764): sorting nexin-9b [K17923]
117554791: sorting nexin-18-like [K17923]
snx33 (117559392): sorting nexin-33 isoform X1 [K17923]
snx18a (117560178): sorting nexin-18a [K17923]
si:dkey-197j19.6 (117551022): wiskott-Aldrich syndrome protein isoform X1 [K23612]
117535980: LOW QUALITY PROTEIN: neural Wiskott-Aldrich syndrome protein-like [K23612]
117562791: LOW QUALITY PROTEIN: neural Wiskott-Aldrich syndrome protein-like [K23612]
dnm2a (117548658): dynamin-3 isoform X1 [K23484; EC 3.6.5.5]
117561571: dynamin-2-like isoform X1 [K23484; EC 3.6.5.5]
117547155: toll-like receptor 1 [K10169]
117553624: LOW QUALITY PROTEIN: toll-like receptor 2 [K10159]
117556193: toll-like receptor 2 [K10159]
tlr18 (117563201): toll-like receptor 18 [K10159]
tirap (117551687): toll/interleukin-1 receptor domain-containing adapter protein [K05403]
117549862: myeloid differentiation primary response protein MyD88-like [K04729]
117532795: toll-like receptor 5 [K10168]
117554374: toll-like receptor 5 isoform X1 [K10168]
irak4 (117547837): interleukin-1 receptor-associated kinase 4 isoform X1 [K04733; EC 2.7.11.1]
traf6 (117549320): TNF receptor-associated factor 6 [K03175; EC 2.3.2.27]
map3k7 (117538648): mitogen-activated protein kinase kinase kinase 7 isoform X1 [K04427; EC 2.7.11.25]
117536277: mitogen-activated protein kinase kinase kinase 7 [K04427; EC 2.7.11.25]
tab1 (117555242): TGF-beta-activated kinase 1 and MAP3K7-binding protein 1 isoform X1 [K04403]
tab2 (117538684): TGF-beta-activated kinase 1 and MAP3K7-binding protein 2 [K04404]
tab3 (117555112): LOW QUALITY PROTEIN: TGF-beta-activated kinase 1 and MAP3K7-binding protein 3 [K12793]
ikbkg (117541485): NF-kappa-B essential modulator isoform X1 [K07210]
117536794: inhibitor of nuclear factor kappa-B kinase subunit alpha-like isoform X1 [K04467; EC 2.7.11.10]
117547053: inhibitor of nuclear factor kappa-B kinase subunit alpha-like [K04467; EC 2.7.11.10]
ikbkb (117560475): inhibitor of nuclear factor kappa-B kinase subunit beta [K07209; EC 2.7.11.10]
nfkbiab (117539703): LOW QUALITY PROTEIN: nuclear factor of kappa light polypeptide gene enhancer in B-cells inhibitor, alpha b [K04734]
nfkbiaa (117554163): nuclear factor of kappa light polypeptide gene enhancer in B-cells inhibitor, alpha a [K04734]
rela (117542722): transcription factor p65 isoform X1 [K04735]
nod1 (117546850): LOW QUALITY PROTEIN: nucleotide-binding oligomerization domain-containing protein 1 [K08727]
hsp90aa1.2 (117554258): heat shock protein 90, alpha (cytosolic), class A member 1, tandem duplicate 2 isoform X1 [K04079]
hsp90ab1 (117562329): heat shock protein HSP 90-beta [K04079]
hsp90b1 (117538900): endoplasmin [K09487]
ripk2 (117545636): receptor-interacting serine/threonine-protein kinase 2 [K08846; EC 2.7.11.1]
cse1l (117551119): exportin-2 [K18423]
kpna1 (117535860): importin subunit alpha-5 isoform X1 [K23940]
kpna3 (117544569): importin subunit alpha-4 isoform X1 [K23583]
kpna4 (117554814): importin subunit alpha-3 [K23583]
rps3 (117560682): 40S ribosomal protein S3 [K02985]
117545900: GTPase HRas [K02833]
raf1a (117542983): raf-1 proto-oncogene, serine/threonine kinase a isoform X1 [K04366; EC 2.7.11.1]
map2k1 (117538865): dual specificity mitogen-activated protein kinase kinase 1 [K04368; EC 2.7.12.2]
map2k2b (117532733): dual specificity mitogen-activated protein kinase kinase 2b [K04369; EC 2.7.12.2]
map2k2a (117546153): dual specificity mitogen-activated protein kinase kinase 2a [K04369; EC 2.7.12.2]
mapk3 (117544100): mitogen-activated protein kinase 3 [K04371; EC 2.7.11.24]
mapk1 (117546425): mitogen-activated protein kinase 1 [K04371; EC 2.7.11.24]
map2k6 (117553527): dual specificity mitogen-activated protein kinase kinase 6 [K04433; EC 2.7.12.2]
117548594: mitogen-activated protein kinase kinase 6 [K04433; EC 2.7.12.2]
mapk12a (117550850): mitogen-activated protein kinase 12 [K04441; EC 2.7.11.24]
mapk13 (117532852): mitogen-activated protein kinase 13 [K04441; EC 2.7.11.24]
zgc:171775 (117532885): STKc_p38 domain-containing protein [K04441; EC 2.7.11.24]
mapk14b (117547509): LOW QUALITY PROTEIN: mitogen-activated protein kinase 14B [K04441; EC 2.7.11.24]
mapk14a (117541966): mitogen-activated protein kinase 14A isoform X1 [K04441; EC 2.7.11.24]
mapk11 (117562573): mitogen-activated protein kinase 11 [K04441; EC 2.7.11.24]
117562577: p38 MAP kinase [K04441; EC 2.7.11.24]
map2k4a (117536890): dual specificity mitogen-activated protein kinase kinase 4a isoform X1 [K04430; EC 2.7.12.2]
map2k4b (117552371): dual specificity mitogen-activated protein kinase kinase 4b isoform X1 [K04430; EC 2.7.12.2]
map2k7 (117537936): dual specificity mitogen-activated protein kinase kinase 7 isoform X1 [K04431; EC 2.7.12.2]
mapk8a (117536791): mitogen-activated protein kinase 8 isoform X1 [K04440; EC 2.7.11.24]
mapk8b (117532364): LOW QUALITY PROTEIN: mitogen-activated protein kinase 8 [K04440; EC 2.7.11.24]
mapk10 (117551262): mitogen-activated protein kinase 10 isoform X1 [K04440; EC 2.7.11.24]
mapk9 (117555963): mitogen-activated protein kinase 9 [K04440; EC 2.7.11.24]
fosab (117533795): v-fos FBJ murine osteosarcoma viral oncogene homolog Ab [K04379]
117533803: proto-oncogene c-Fos-like [K04379]
fosaa (117549989): proto-oncogene c-Fos [K04379]
june (117557427): LOW QUALITY PROTEIN: junE proto-oncogene, AP-1 transcription factor subunit [K04448]
117545557: transcription factor AP-1-like [K04448]
jun (117555214): transcription factor AP-1 [K04448]
117535957: tumor necrosis factor superfamily, member 2 [K03156]
117546446: interleukin-1 beta-like [K04519]
117562823: interleukin 6 [K05405]
cxcl19 (117555523): C-X-C motif chemokine 19 [K10030]
117543405: interleukin 8 [K10030]
ctnnb1 (117540803): catenin beta-1 [K02105]
117562919: catenin beta 1 [K02105]
tcf7 (117540208): transcription factor 7 isoform X1 [K02620]
117556347: transcription factor 7-like 1-A [K04490]
tcf7l1b (117561075): transcription factor 7-like 1-B isoform X1 [K04490]
tcf7l2 (117543165): LOW QUALITY PROTEIN: transcription factor 7-like 2 [K04491]
myca (117544662): transcriptional regulator Myc-A [K04377]
117534628: transcriptional regulator Myc-like [K04377]
pkn1a (117537951): serine/threonine-protein kinase N1 isoform X1 [K06071; EC 2.7.11.13]
pkn1b (117538322): serine/threonine-protein kinase N1b isoform X1 [K06071; EC 2.7.11.13]
fbxo22 (117556713): F-box only protein 22 [K10302]
skp1 (117540209): S-phase kinase-associated protein 1 isoform X1 [K03094]
tnfrsf1a (117548000): tumor necrosis factor receptor superfamily member 1A [K03158]
si:ch211-112c15.8 (117541843): tumor necrosis factor receptor superfamily member 1A [K03158]
traf2b (117538173): TNF receptor-associated factor 2 [K03173; EC 2.3.2.27]
117534956: TNF receptor-associated factor 2-like isoform X1 [K03173; EC 2.3.2.27]
117561444: TNF receptor-associated factor 2-like [K03173; EC 2.3.2.27]
tradd (117533310): tumor necrosis factor receptor type 1-associated DEATH domain protein [K03171]
birc2 (117536004): baculoviral IAP repeat-containing protein 2 isoform X1 [K16060]
ripk1l (117558314): receptor-interacting serine/threonine-protein kinase 1 [K02861; EC 2.7.11.1]
117545359: glyceraldehyde-3-phosphate dehydrogenase-like [K00134; EC 1.2.1.12]
gapdh (117548006): glyceraldehyde-3-phosphate dehydrogenase [K00134; EC 1.2.1.12]
117537879: tumor necrosis factor ligand superfamily member 10-like [K04721]
117558767: tumor necrosis factor ligand superfamily member 10-like [K04721]
117538258: tumor necrosis factor receptor superfamily member 10A/B [K04722]
tnfrsfa (117562217): tumor necrosis factor receptor superfamily, member a [K04722]
fadd (117534615): FAS-associated death domain protein [K02373]
casp10 (117544401): caspase-8 isoform X1 [K04398; EC 3.4.22.61]
117533360: caspase 8 [K04398; EC 3.4.22.61]
117546044: caspase 8 [K04398; EC 3.4.22.61]
casp8 (117556610): caspase-8 isoform X1 [K04398; EC 3.4.22.61]
117556611: caspase 8 [K04398; EC 3.4.22.61]
117545770: ankyrin repeat and protein kinase domain-containing protein 1-like isoform X1 [K08847; EC 2.7.11.1]
117536371: LOW QUALITY PROTEIN: receptor-interacting serine/threonine-protein kinase 3-like [K08847; EC 2.7.11.1]
zgc:153993 (117534621): apoptosis regulator BAX [K02159]
117548746: apoptosis regulator BAX-like [K02159]
117544313: cytochrome c [K08738]
117551848: cytochrome c [K08738]
117563018: cytochrome c [K08738]
bcl2b (117558349): apoptosis regulator Bcl-2 [K02161]
117550380: caspase 3 [K02187; EC 3.4.22.56]
casp3a (117556108): caspase-3a [K02187; EC 3.4.22.56]
casp7 (117544914): caspase-7 [K04397; EC 3.4.22.60]
117546830: caspase-7-like [K04397; EC 3.4.22.60]
117556777: rho-related GTP-binding protein RhoB-like [K07856]
rhoh (117543379): rho-related GTP-binding protein RhoH [K07873]
117544558: RAC serine/threonine-protein kinase [K04456; EC 2.7.11.1]
akt2 (117551707): RAC-beta serine/threonine-protein kinase [K04456; EC 2.7.11.1]
akt1 (117550034): LOW QUALITY PROTEIN: RAC-alpha serine/threonine-protein kinase [K04456; EC 2.7.11.1]
117560397: RAC serine/threonine-protein kinase [K04456; EC 2.7.11.1]
akt3a (117560747): LOW QUALITY PROTEIN: RAC-gamma serine/threonine-protein kinase [K04456; EC 2.7.11.1]
117541047: mixed lineage kinase domain-like protein [K08849; EC 2.7.11.1]
txn2 (117538318): thioredoxin, mitochondrial isoform X1 [K03671]
txnb (117539169): thioredoxin [K03671]
117539184: thioredoxin-like [K03671]
117536338: apoptosis-associated speck-like protein containing a CARD isoform X1 [K12799]
117543206: apoptosis-associated speck-like protein containing a CARD [K12799]
117554819: LOW QUALITY PROTEIN: caspase-1-like [K01370; EC 3.4.22.36]

[Compounds on the reference map, across all species]
Lipopolysaccharide; 1-Phosphatidyl-D-myo-inositol; 1-Phosphatidyl-1D-myo-inositol 3-phosphate; Phosphatidylinositol-3,4,5-trisphosphate; 1-Phosphatidyl-1D-myo-inositol 3,4-bisphosphate

[Related pathways]
MAPK signaling pathway; Apoptosis; Necroptosis; NOD-like receptor signaling pathway
